PlantSEED subsystem: Biotin biosynthesis

Organism: Eucalyptus grandis. PlantSEED functional roles with their genes and reactions; genes were assigned by protein similarity to curated Arabidopsis enzymes.

Dethiobiotin synthetase (EC 6.3.3.3)
  genes: Eucgr.C00186.1
  ATP + CO2 + 7-8-Diaminononanoate <=> ADP + Phosphate + 3 H+ + Dethiobiotin
Adrenodoxin, mitochondrial ferredoxin
  genes: Eucgr.C00772.1
  2 S-Adenosyl-L-methionine + L-Cysteine + Dethiobiotin => L-Alanine + 2 L-Methionine + BIOT + 2 5'-Deoxyadenosine
Biotin synthase (EC 2.8.1.6)
  genes: Eucgr.A00054.1, Eucgr.A00256.1
  2 S-Adenosyl-L-methionine + L-Cysteine + Dethiobiotin => L-Alanine + 2 L-Methionine + BIOT + 2 5'-Deoxyadenosine
Cysteine desulfurase (EC 2.8.1.7), IscS subfamily
  genes: Eucgr.I00651.1
  2 S-Adenosyl-L-methionine + L-Cysteine + Dethiobiotin => L-Alanine + 2 L-Methionine + BIOT + 2 5'-Deoxyadenosine
8-amino-7-oxononanoate synthase (EC 2.3.1.47)
  genes: Eucgr.K00176.1
  L-Alanine + H+ + Pimeloyl-CoA <=> CoA + CO2 + 8-Amino-7-oxononanoate
Adenosylmethionine-8-amino-7-oxononanoate aminotransferase (EC 2.6.1.62)
  genes: Eucgr.C00186.1
  S-Adenosyl-L-methionine + 8-Amino-7-oxononanoate <=> 7-8-Diaminononanoate + S-Adenosyl-4-methylthio-2-oxobutanoate

Class: Cofactors

MetaCyc pathways covered: biotin biosynthesis from 8-amino-7-oxononanoate I